Lysine degradation - Candidatus Syntrophocurvum alkaliphilum
KEGG pathway salq00310
Organism: Candidatus Syntrophocurvum alkaliphilum (Prokaryotes > Bacteria > Clostridia > Syntrophocurvum)
Derived from the reference map by orthology, which does not show that the pathway is active here.
Class: Metabolism > Amino acid metabolism

Reactions
Acetoacetyl-CoA => Acetyl-CoA. 2 Acetyl-CoA <=> CoA + Acetoacetyl-CoA (R00238, EC 2.3.1.9). Catalysed by acetyl-CoA C-acetyltransferase: SYNTR_0060, SYNTR_0070, SYNTR_0470, SYNTR_1506.
Enzyme N6-(dihydrolipoyl)lysine => Enzyme N6-(lipoyl)lysine. Enzyme N6-(dihydrolipoyl)lysine + NAD+ <=> Enzyme N6-(lipoyl)lysine + NADH + H+ (R07618, EC 1.8.1.4). Catalysed by dihydrolipoyl dehydrogenase: SYNTR_0291.
L-Lysine <=> (3S)-3,6-Diaminohexanoate (R00461, EC 5.4.3.2). Catalysed by lysine 2,3-aminomutase: SYNTR_1221, SYNTR_1223, SYNTR_1330.
